Flp/Tad pili in Pirellulimonas nuda Pla175

Genome GCF_007750855.1 (Planctomycetota); 10 of 12 orthologous groups present.

- CpaA, Flp/Tad pilus assembly peptidase CpaA/TadV (COG4960): Pla175_RS17310 (WP_145287950.1, 195 aa)
- CpaB, Flp/Tad pilus assembly protein CpaB/RcpC (COG3745): Pla175_RS17305 (WP_197526934.1, 342 aa)
- CpaC, Flp/Tad pilus assembly secretin CpaC/RcpA (COG4964): Pla175_RS01740 (WP_197527199.1, 290 aa), Pla175_RS17300 (WP_145287942.1, 609 aa)
- CpaE, Flp/Tad pilus assembly ATPase CpaE/TadZ, contains N-terminal REC/TadZ_N domain (COG4963): Pla175_RS17295 (WP_145287939.1, 416 aa)
- CpaF, Flp/Tad pilus assembly ATPase CpaF/TadA (COG4962): Pla175_RS17290 (WP_145287936.1, 441 aa)
- Flp, Flp/Tad pilus pilin protein Flp (COG3847): Pla175_RS17250 (WP_145287922.1, 58 aa), Pla175_RS17315 (WP_231953945.1, 82 aa)
- TadB, Flp/Tad pilus assembly platform protein TadB (COG4965): Pla175_RS17285 (WP_145287934.1, 320 aa)
- TadC, Flp/Tad pilus assembly platform protein TadC (COG2064): Pla175_RS17280 (WP_145287931.1, 326 aa)
- TadD, Flp/Tad pilus assembly pilotin TadD, contains TPR repeats (COG5010): Pla175_RS05100 (WP_145281746.1, 435 aa), Pla175_RS10970 (WP_145284223.1, 1119 aa), Pla175_RS23480 (WP_145291369.1, 1458 aa)
- TadE, Flp/Tad pilus assembly protein TadE/TadG (TadG includes C-terminal von Willebrand factor A (vWFA) domain) (COG4961): Pla175_RS02890 (WP_145281164.1, 156 aa), Pla175_RS02895 (WP_197527230.1, 158 aa), Pla175_RS02900 (WP_145281168.1, 587 aa), Pla175_RS07465 (WP_145282731.1, 138 aa), Pla175_RS07475 (WP_145282736.1, 136 aa), Pla175_RS07490 (WP_145282742.1, 146 aa), Pla175_RS07625 (WP_145282786.1, 136 aa)
Not found in this genome: RcpB (COG6008), TadF (COG6007)
